Organism: Phocoena sinus. Proteins placed by automatic annotation (unreviewed entries).

Member: phosphatidylinositol-4,5-bisphosphate 3-kinase (EC 2.7.1.153); phosphatidylinositol 3-kinase (EC 2.7.1.137). Genes: PIK3CD (A0A8C9BSH6)
  a 1,2-diacyl-sn-glycero-3-phospho-(1D-myo-inositol-4,5-bisphosphate) + ATP = a 1,2-diacyl-sn-glycero-3-phospho-(1D-myo-inositol-3,4,5-trisphosphate) + ADP + H(+) [RHEA:21292]
  a 1,2-diacyl-sn-glycero-3-phospho-(1D-myo-inositol) + ATP = a 1,2-diacyl-sn-glycero-3-phospho-(1D-myo-inositol-3-phosphate) + ADP + H(+) [RHEA:12709]
  1-octadecanoyl-2-(5Z,8Z,11Z,14Z)-eicosatetraenoyl-sn-glycero-3-phospho-1D-myo-inositol 4,5-bisphosphate + ATP = 1-octadecanoyl-2-(5Z,8Z,11Z,14Z-eicosatetraenoyl)-sn-glycero-3-phospho-(1D-myo-inositol 3,4,5-triphosphate) + ADP + H(+) [RHEA:43396]
Member: phosphatidylinositol-4,5-bisphosphate 3-kinase (EC 2.7.1.153); non-specific serine/threonine protein kinase (EC 2.7.11.1). Genes: PIK3CB (A0A8C9E664)
  a 1,2-diacyl-sn-glycero-3-phospho-(1D-myo-inositol-4,5-bisphosphate) + ATP = a 1,2-diacyl-sn-glycero-3-phospho-(1D-myo-inositol-3,4,5-trisphosphate) + ADP + H(+) [RHEA:21292]
  L-seryl-[protein] + ATP = O-phospho-L-seryl-[protein] + ADP + H(+) [RHEA:17989]
Member: phosphatidylinositol-4,5-bisphosphate 3-kinase (EC 2.7.1.153); non-specific serine/threonine protein kinase (EC 2.7.11.1); phosphatidylinositol 3-kinase (EC 2.7.1.137); phosphatidylinositol-4-phosphate 3-kinase (EC 2.7.1.154). Genes: PIK3CG (A0A8C9B6B5)
  a 1,2-diacyl-sn-glycero-3-phospho-(1D-myo-inositol-4,5-bisphosphate) + ATP = a 1,2-diacyl-sn-glycero-3-phospho-(1D-myo-inositol-3,4,5-trisphosphate) + ADP + H(+) [RHEA:21292]
  L-seryl-[protein] + ATP = O-phospho-L-seryl-[protein] + ADP + H(+) [RHEA:17989]
  a 1,2-diacyl-sn-glycero-3-phospho-(1D-myo-inositol) + ATP = a 1,2-diacyl-sn-glycero-3-phospho-(1D-myo-inositol-3-phosphate) + ADP + H(+) [RHEA:12709]
  a 1,2-diacyl-sn-glycero-3-phospho-(1D-myo-inositol 4-phosphate) + ATP = a 1,2-diacyl-sn-glycero-3-phospho-(1D-myo-inositol-3,4-bisphosphate) + ADP + H(+) [RHEA:18373]
Member: phosphatidylinositol-4,5-bisphosphate 3-kinase (EC 2.7.1.153); non-specific serine/threonine protein kinase (EC 2.7.11.1); phosphatidylinositol 3-kinase (EC 2.7.1.137). Genes: PIK3CA (A0A8C9AXI3)
  a 1,2-diacyl-sn-glycero-3-phospho-(1D-myo-inositol-4,5-bisphosphate) + ATP = a 1,2-diacyl-sn-glycero-3-phospho-(1D-myo-inositol-3,4,5-trisphosphate) + ADP + H(+) [RHEA:21292]
  L-seryl-[protein] + ATP = O-phospho-L-seryl-[protein] + ADP + H(+) [RHEA:17989]
  a 1,2-diacyl-sn-glycero-3-phospho-(1D-myo-inositol) + ATP = a 1,2-diacyl-sn-glycero-3-phospho-(1D-myo-inositol-3-phosphate) + ADP + H(+) [RHEA:12709]
  1-octadecanoyl-2-(5Z,8Z,11Z,14Z)-eicosatetraenoyl-sn-glycero-3-phospho-1D-myo-inositol 4,5-bisphosphate + ATP = 1-octadecanoyl-2-(5Z,8Z,11Z,14Z-eicosatetraenoyl)-sn-glycero-3-phospho-(1D-myo-inositol 3,4,5-triphosphate) + ADP + H(+) [RHEA:43396]
  1,2-dioctanoyl-sn-glycero-3-phospho-(1D-myo-inositol-4,5-bisphosphate) + ATP = 1,2-dioctanoyl-sn-glycero-3-phospho-(1D-myo-inositol-3,4,5-trisphosphate) + ADP + H(+) [RHEA:55632]
Member: phosphatidylinositol-4,5-bisphosphate 3-kinase (EC 2.7.1.153); non-specific serine/threonine protein kinase (EC 2.7.11.1). Genes: PIK3CB (A0A8C9CFX0)
  a 1,2-diacyl-sn-glycero-3-phospho-(1D-myo-inositol-4,5-bisphosphate) + ATP = a 1,2-diacyl-sn-glycero-3-phospho-(1D-myo-inositol-3,4,5-trisphosphate) + ADP + H(+) [RHEA:21292]
  L-seryl-[protein] + ATP = O-phospho-L-seryl-[protein] + ADP + H(+) [RHEA:17989]
  1-octadecanoyl-2-(5Z,8Z,11Z,14Z)-eicosatetraenoyl-sn-glycero-3-phospho-1D-myo-inositol 4,5-bisphosphate + ATP = 1-octadecanoyl-2-(5Z,8Z,11Z,14Z-eicosatetraenoyl)-sn-glycero-3-phospho-(1D-myo-inositol 3,4,5-triphosphate) + ADP + H(+) [RHEA:43396]
Member: phosphatidylinositol-4,5-bisphosphate 3-kinase (EC 2.7.1.153). Genes: PIK3CD (A0A8C9BJD5)
  a 1,2-diacyl-sn-glycero-3-phospho-(1D-myo-inositol-4,5-bisphosphate) + ATP = a 1,2-diacyl-sn-glycero-3-phospho-(1D-myo-inositol-3,4,5-trisphosphate) + ADP + H(+) [RHEA:21292]
  1-octadecanoyl-2-(5Z,8Z,11Z,14Z)-eicosatetraenoyl-sn-glycero-3-phospho-1D-myo-inositol 4,5-bisphosphate + ATP = 1-octadecanoyl-2-(5Z,8Z,11Z,14Z-eicosatetraenoyl)-sn-glycero-3-phospho-(1D-myo-inositol 3,4,5-triphosphate) + ADP + H(+) [RHEA:43396]

Pathway: phosphatidylinositol phosphate biosynthesis (phospholipid metabolism) in Phocoena sinus.
